L-phenylalanine biosynthesis in Aliicoccus persicus

Class: Amino-acid biosynthesis. Proteins placed by automatic annotation (unreviewed entries).

Sub-pathway: phenylpyruvate from prephenate
Step 1 of 1: prephenate dehydratase (EC 4.2.1.51). Genes: SAMN05192557_1922 (A0A662Z8R9)
  prephenate + H(+) = 3-phenylpyruvate + CO2 + H2O [RHEA:21648]
